Siroheme biosynthesis in Gaiella occulta

Class: Porphyrin-containing compound metabolism. Proteins placed by automatic annotation (unreviewed entries).

Sub-pathway: sirohydrochlorin from precorrin-2
Step 1 of 1: precorrin-2 dehydrogenase (EC 1.3.1.76). Genes: Gocc_0507 (A0A7M2Z105)
  precorrin-2 + NAD(+) = sirohydrochlorin + NADH + 2 H(+) [RHEA:15613]
